Target: DDB2
Organism: Homo sapiens
Evidence: text mining, prediction, high-throughput screens or automatic expansion of pathway diagrams; not curated as such by hand
Identifier: Q92466
Protein name: DNA damage-binding protein 2

Text-mined or predicted regulation:
E2F4 (Transcription factor E2F4) regulates transcription of DDB2 [HTRIdb, PAZAR, DoRothEA confidence D; PMID 17531812]
Transcription factors without a cited paper, each regulates transcription of DDB2: CEBPA, CTCF, EGR1, ETS1, FOXA1, GATA3, HNF4A, MITF, STAT1 [PAZAR, DoRothEA confidence D]; EBF1 [ENCODE-proximal]; KLF5, MAF, RFX5, USF2, ZHX1 [ReMap, DoRothEA confidence D]; NFIC [RegNetwork, TRED, DoRothEA confidence D]; TFAP2C [ENCODE-proximal, PAZAR, DoRothEA confidence D]